One subsystem of EMBL GEMs Methylogaea oryzae JCM 16910, a genome-scale metabolic model of Methylogaea oryzae JCM 16910: 7 reactions and 5 genes.
The model file names no subsystems; reactions are grouped by the subsystem or pathway that their identifiers have in BiGG, VMH, KEGG or MetaCyc, so a group may be only a fragment of its pathway.

reaction | equation | compartment | EC | gene rule | PMID
Dihydrofolate reductase | 7,8-Dihydrofolate + NADP+ <=> NADPH + Folate | cytosol | - | WP_054772789.1 | -
Formate-tetrahydrofolate ligase | ATP + Formate + 5,6,7,8-Tetrahydrofolate => 10-Formyltetrahydrofolate + ADP + Phosphate | cytosol | 6.3.4.3 | - | -
Glycolaldehyde dehydrogenase | Glycolaldehyde + H2O + NAD+ => Glycolate + 2 H+ + NADH | cytosol | 1.2.1.21 | - | -
2-amino-4-hydroxy-6-hydroxymethyldihydropteridine diphosphokinase | ATP + 2 Amino 4 hydroxy 6 hydroxymethyl 7 8 dihydropteridine => AMP + H+ + 2 Amino 4 hydroxy 6 hydroxymethyl 7 8 dihydropteridine diphosphate | cytosol | - | WP_054774280.1 | -
Dihydropteroate synthase | 4-Aminobenzoate + 2 Amino 4 hydroxy 6 hydroxymethyl 7 8 dihydropteridine diphosphate => Dihydropteroate + Diphosphate | cytosol | 2.5.1.15 | WP_082411577.1 | -
5 formethyltetrahydrofolate cyclo ligase | 5-Formyltetrahydrofolate + ATP => ADP + 5,10-Methenyltetrahydrofolate + Phosphate | cytosol | 6.3.3.2 | WP_054774356.1 | -
Tetrahydrofolate aminomethyltransferase | H2O + 5,10-Methenyltetrahydrofolate => 5-Formyltetrahydrofolate + H+ | cytosol | 2.1.2.10 | WP_054774182.1 | -

Subsystem: Folate Metabolism